Pathway: Spliceosome - Apodemus sylvaticus (European woodmouse) (part 1 of 2)
KEGG pathway asyl03040
Organism: Apodemus sylvaticus (European woodmouse) (Eukaryotes > Animals > Mammals > Rodents)
Derived from the reference map by orthology, which does not show that the pathway is active here.
Class: Genetic Information Processing > Transcription

Genes:
  127669519: heat shock 70 kDa protein 1A [K03283]
  Hspa1a (127669520): (RefSeq) heat shock 70 kDa protein 1A [K03283]
  Hspa1l (127669521): (RefSeq) heat shock 70 kDa protein 1-like [K03283]
  Hspa8 (127689212): (RefSeq) heat shock cognate 71 kDa protein [K03283]
  Snw1 (127687062): SNW domain-containing protein 1 [K06063]
  Ppie (127681228): peptidyl-prolyl isomerase E (cyclophilin E) [K09564; EC 5.2.1.8]
  Ppih (127681192): peptidyl-prolyl isomerase H (cyclophilin H) [K09567; EC 5.2.1.8]
  Prpf19 (127690289): pre-mRNA-processing factor 19 [K10599; EC 2.3.2.27]
  Snrpb (127685912): small nuclear ribonucleoprotein B and B' [K11086]
  Snrpd1 (127663723): small nuclear ribonucleoprotein D1 [K11087]
  Snrpd3 (127669128): small nuclear ribonucleoprotein D3 [K11088]
  Snrpa (127672967): U1 small nuclear ribonucleoprotein A [K11091]
  Snrpa1 (127667858): U2 small nuclear ribonucleoprotein A' [K11092]
  Snrnp70 (127669340): U1 small nuclear ribonucleoprotein 70kDa [K11093]
  Snrpb2 (127685986): U2 small nuclear ribonucleoprotein B'' [K11094]
  Snrpd2 (127675779): small nuclear ribonucleoprotein D2 [K11096]
  127690116: small nuclear ribonucleoprotein E [K11097]
  Snrpe (127697787): small nuclear ribonucleoprotein E [K11097]
  Snrpf (127670919): small nuclear ribonucleoprotein F [K11098]
  127679121: small nuclear ribonucleoprotein F [K11098]
  Sart1 (127692456): U4/U6.U5 tri-snRNP-associated protein 1 [K11984]
  Lsm2 (127669523): U6 snRNA-associated Sm-like protein LSm2 isoform X1 [K12621]
  Lsm3 (127678959): U6 snRNA-associated Sm-like protein LSm3 [K12622]
  Lsm4 (127668688): U6 snRNA-associated Sm-like protein LSm4 [K12623]
  Lsm5 (127678655): U6 snRNA-associated Sm-like protein LSm5 [K12624]
  Lsm6 (127671797): U6 snRNA-associated Sm-like protein LSm6 [K12625]
  Lsm7 (127670835): U6 snRNA-associated Sm-like protein LSm7 isoform X1 [K12626]
  Lsm8 (127678381): LSM8 homolog, U6 small nuclear RNA associated [K12627]
  Prpf4 (127680846): U4/U6 small nuclear ribonucleoprotein PRP4 [K12662]
  Ppil1 (127669644): peptidyl-prolyl cis-trans isomerase-like 1 [K12733; EC 5.2.1.8]
  Hnrnpa1 (127667334): heterogeneous nuclear ribonucleoprotein A1/A3 [K12741]
  Hnrnpa3 (127685492): heterogeneous nuclear ribonucleoprotein A1/A3 [K12741]
  Ddx46 (127664390): ATP-dependent RNA helicase DDX46/PRP5 [K12811; EC 5.6.2.7]
  Ddx39b (127669924): ATP-dependent RNA helicase UAP56/SUB2 [K12812; EC 5.6.2.7]
  Dhx16 (127669108): pre-mRNA-splicing factor ATP-dependent RNA helicase DHX16 [K12813; EC 5.6.2.6]
  Dhx38 (127671427): pre-mRNA-splicing factor ATP-dependent RNA helicase DHX38/PRP16 [K12815; EC 5.6.2.6]
  Cdc40 (127669516): pre-mRNA-processing factor 17 [K12816]
  Prpf18 (127664933): pre-mRNA-splicing factor 18 [K12817]
  Dhx8 (127693787): ATP-dependent RNA helicase DHX8/PRP22 [K12818; EC 5.6.2.6]
  Slu7 (127694140): pre-mRNA-processing factor SLU7 [K12819]
  Dhx15 (127695908): pre-mRNA-splicing factor ATP-dependent RNA helicase DHX15/PRP43 [K12820; EC 5.6.2.6]
  Prpf40b (127668224): pre-mRNA-processing factor 40 [K12821]
  Prpf40a (127685370): pre-mRNA-processing factor 40 [K12821]
  Rbm25 (127687157): RNA-binding protein 25 [K12822]
  Ddx5 (127694266): ATP-dependent RNA helicase DDX5/DBP2 [K12823; EC 5.6.2.7]
  Tcerg1 (127698131): transcription elongation regulator 1 [K12824]
  Sf3a1 (127696707): splicing factor 3A subunit 1 [K12825]
  Sf3a2 (127670998): splicing factor 3A subunit 2 [K12826]
  Sf3a3 (127681244): splicing factor 3A subunit 3 [K12827]
  Sf3b1 (127693077): (RefSeq) splicing factor 3B subunit 1 [K12828]
  Sf3b2 (127692490): splicing factor 3B subunit 2 [K12829]
  Sf3b3 (127671453): (RefSeq) splicing factor 3B subunit 3 [K12830]
  Sf3b4 (127682959): splicing factor 3B subunit 4 [K12831]
  Sf3b5 (127673614): splicing factor 3B subunit 5 [K12832]
  Sf3b6 (127687489): pre-mRNA branch site protein p14 [K12833]
  Phf5a (127667715): PHD finger-like domain-containing protein 5A [K12834]
  Ddx42 (127694948): ATP-dependent RNA helicase DDX42 [K12835; EC 5.6.2.7]
  U2af1 (127669452): splicing factor U2AF 35 kDa subunit [K12836]
  U2af1l4 (127671569): splicing factor U2AF 35 kDa subunit [K12836]
  U2af2 (127673890): splicing factor U2AF 65 kDa subunit [K12837]
  Puf60 (127667736): poly(U)-binding-splicing factor PUF60 [K12838]
  Smndc1 (127685990): survival of motor neuron-related-splicing factor 30 [K12839]
  Rbm17 (127664732): splicing factor 45 [K12840]
  Cherp (127668422): calcium homeostasis endoplasmic reticulum protein [K12841]
  U2surp (127688715): U2-associated protein SR140 [K12842]
  Prpf3 (127682973): U4/U6 small nuclear ribonucleoprotein PRP3 [K12843]
  Prpf31 (127674653): U4/U6 small nuclear ribonucleoprotein PRP31 [K12844]
  Snu13 (127667332): U4/U6 small nuclear ribonucleoprotein SNU13 [K12845]
  Snrnp27 (127678895): U4/U6.U5 tri-snRNP-associated protein 3 [K12846]
  Usp39 (127678760): U4/U6.U5 tri-snRNP-associated protein 2 [K12847]
  Zmat2 (127663882): U4/U6.U5 tri-snRNP component SNU23 [K12848]
  Prpf38a (127681056): pre-mRNA-splicing factor 38A [K12849]
  Prpf38b (127682788): pre-mRNA-splicing factor 38B [K12850]
  Eftud2 (127694712): 116 kDa U5 small nuclear ribonucleoprotein component [K12852]
  Snrnp200 (127685865): pre-mRNA-splicing helicase BRR2 [K12854; EC 5.6.2.6]
  Prpf6 (127686409): pre-mRNA-processing factor 6 [K12855]
  Prpf8 (127694063): pre-mRNA-processing factor 8 [K12856]
  Snrnp40 (127681358): Prp8 binding protein [K12857]
  Ddx23 (127667594): ATP-dependent RNA helicase DDX23/PRP28 [K12858; EC 5.6.2.7]
  Txnl4a (127663712): U5 snRNP protein, DIM1 family [K12859]
  Cdc5l (127692215): pre-mRNA-splicing factor CDC5/CEF1 [K12860]
  Bcas2 (127682880): pre-mRNA-splicing factor SPF27 [K12861]
  Plrg1 (127683221): pleiotropic regulator 1 [K12862]
  Cwc15 (127689426): protein CWC15 [K12863]
  127669459: beta-catenin-like protein 1 [K12864]
  Ctnnbl1 (127686175): beta-catenin-like protein 1 [K12864]
  Pqbp1 (127674797): polyglutamine-binding protein 1 [K12865]
  Wbp11 (127679350): WW domain-binding protein 11 [K12866]
  Xab2 (127672747): pre-mRNA-splicing factor SYF1 [K12867]
  Syf2 (127681459): pre-mRNA-splicing factor SYF2 [K12868]
  Crnkl1 (127686013): (RefSeq) crooked neck-like protein 1 [K12869]
  Isy1 (127678911): pre-mRNA-splicing factor ISY1 [K12870]
  Ccdc12 (127688467): coiled-coil domain-containing protein 12 [K12871]
  Rbm22 (127663961): pre-mRNA-splicing factor RBM22/SLT11 [K12872]
  Bud31 (127672408): bud site selection protein 31 [K12873]
  Aqr (127685719): intron-binding protein aquarius [K12874]
  Acin1 (127691553): apoptotic chromatin condensation inducer in the nucleus [K12875]
  Rbm8a (127682936): RNA-binding protein 8A [K12876]
  Magoh (127681042): protein mago nashi [K12877]
  Thoc1 (127664217): THO complex subunit 1 [K12878]
  Thoc2 (127674382): THO complex subunit 2 [K12879]
  127695889: THO complex subunit 2 [K12879]
  Thoc3 (127664814): THO complex subunit 3 [K12880]
  127691988: THO complex subunit 4-like [K12881]
  Ncbp1 (127680760): nuclear cap-binding protein subunit 1 [K12882]
  Ncbp2 (127666247): nuclear cap-binding protein subunit 2 [K12883]
  Hnrnpc (127691613): heterogeneous nuclear ribonucleoprotein C1/C2 [K12884]
  Rbmx (127674942): heterogeneous nuclear ribonucleoprotein G [K12885]
  Hnrnpk (127665004): heterogeneous nuclear ribonucleoprotein K [K12886]
  Hnrnpm (127670891): heterogeneous nuclear ribonucleoprotein M [K12887]
  Hnrnpu (127697658): heterogeneous nuclear ribonucleoprotein U [K12888]
  Srsf1 (127693783): serine/arginine-rich splicing factor 1 [K12890]
  Srsf2 (127694808): serine/arginine-rich splicing factor 2/8 [K12891]
  Srsf3 (127669493): serine/arginine-rich splicing factor 3 [K12892]
  Srsf4 (127681372): serine/arginine-rich splicing factor 4/5/6 [K12893]
  Srsf6 (127686203): serine/arginine-rich splicing factor 4/5/6 [K12893]
  Srsf5 (127687179): serine/arginine-rich splicing factor 4/5/6 [K12893]
  Srsf7 (127687633): serine/arginine-rich splicing factor 7 [K12896]
  Tra2b (127665591): transformer-2 protein [K12897]
  Tra2a (127678600): transformer-2 protein [K12897]
  Eif4a3 (127694318): ATP-dependent RNA helicase [K13025; EC 5.6.2.7]
  Sf1 (127691569): splicing factor 1 [K13095]
  Fus (127695514): RNA-binding protein FUS [K13098]
  Gpkow (127675013): G patch domain and KOW motifs-containing protein [K13101]
  Bud13 (127689123): pre-mRNA-splicing factor CWC26 [K13106]
  Rbmx2 (127675291): RNA-binding motif protein, X-linked 2 [K13107]
  Snip1 (127681260): smad nuclear-interacting protein 1 [K13108]
  127687879: smad nuclear-interacting protein 1 [K13108]
  Thoc5 (127696827): THO complex subunit 5 [K13174]
  Thoc6 (127694284): THO complex subunit 6 [K13175]
  Thoc7 (127690871): THO complex subunit 7 [K13176]
  127664283: U1 spliceosomal RNA [K14276]
  127664284: U1 spliceosomal RNA [K14276]
  127665345: U1 spliceosomal RNA [K14276]
  127666445: U1 spliceosomal RNA [K14276]
  127666457: U1 spliceosomal RNA [K14276]
  127667159: U1 spliceosomal RNA [K14276]
  127667168: U1 spliceosomal RNA [K14276]
  127667178: U1 spliceosomal RNA [K14276]
  127670279: U1 spliceosomal RNA [K14276]
  127671358: U1 spliceosomal RNA [K14276]
  127671399: U1 spliceosomal RNA [K14276]
  127673419: U1 spliceosomal RNA [K14276]
  127674246: U1 spliceosomal RNA [K14276]
  127674266: U1 spliceosomal RNA [K14276]
  127674278: U1 spliceosomal RNA [K14276]
  127675892: U1 spliceosomal RNA [K14276]
  127675926: U1 spliceosomal RNA [K14276]
  127675939: U1 spliceosomal RNA [K14276]
  127675951: U1 spliceosomal RNA [K14276]
  127675963: U1 spliceosomal RNA [K14276]
  127676621: U1 spliceosomal RNA [K14276]
  127676644: U1 spliceosomal RNA [K14276]
  127679494: U1 spliceosomal RNA [K14276]
  127679504: U1 spliceosomal RNA [K14276]
  127679516: U1 spliceosomal RNA [K14276]
  127679528: U1 spliceosomal RNA [K14276]
  127679541: U1 spliceosomal RNA [K14276]
  127679552: U1 spliceosomal RNA [K14276]
  127681822: U1 spliceosomal RNA [K14276]
  127681833: U1 spliceosomal RNA [K14276]
  127682035: U1 spliceosomal RNA [K14276]
  127683783: U1 spliceosomal RNA [K14276]
  127683794: U1 spliceosomal RNA [K14276]
  127683806: U1 spliceosomal RNA [K14276]
  127683819: U1 spliceosomal RNA [K14276]
  127683830: U1 spliceosomal RNA [K14276]
  127683842: U1 spliceosomal RNA [K14276]
  127683865: U1 spliceosomal RNA [K14276]
  127683877: U1 spliceosomal RNA [K14276]
  127683889: U1 spliceosomal RNA [K14276]
  127683900: U1 spliceosomal RNA [K14276]
  127683912: U1 spliceosomal RNA [K14276]
  127683924: U1 spliceosomal RNA [K14276]
  127683993: U1 spliceosomal RNA [K14276]
  127686532: U1 spliceosomal RNA [K14276]
  127686556: U1 spliceosomal RNA [K14276]
  127686579: U1 spliceosomal RNA [K14276]
  127688071: U1 spliceosomal RNA [K14276]
  127688083: U1 spliceosomal RNA [K14276]
  127688094: U1 spliceosomal RNA [K14276]
  127688107: U1 spliceosomal RNA [K14276]
  127688118: U1 spliceosomal RNA [K14276]
  127688130: U1 spliceosomal RNA [K14276]
  127688141: U1 spliceosomal RNA [K14276]
  127688153: U1 spliceosomal RNA [K14276]
  127688176: U1 spliceosomal RNA [K14276]
  127688187: U1 spliceosomal RNA [K14276]
  127688198: U1 spliceosomal RNA [K14276]
  127688292: U1 spliceosomal RNA [K14276]
  127690271: U1 spliceosomal RNA [K14276]
  127690295: U1 spliceosomal RNA [K14276]
  127690306: U1 spliceosomal RNA [K14276]
  127690318: U1 spliceosomal RNA [K14276]
  127690340: U1 spliceosomal RNA [K14276]
  127691716: U1 spliceosomal RNA [K14276]
  127691820: U1 spliceosomal RNA [K14276]
  127691831: U1 spliceosomal RNA [K14276]
  127693119: U1 spliceosomal RNA [K14276]
  127693130: U1 spliceosomal RNA [K14276]
  127695628: U1 spliceosomal RNA [K14276]
  127695640: U1 spliceosomal RNA [K14276]
  127695651: U1 spliceosomal RNA [K14276]
  127695662: U1 spliceosomal RNA [K14276]
  127695673: U1 spliceosomal RNA [K14276]
  127695684: U1 spliceosomal RNA [K14276]
  127695770: U1 spliceosomal RNA [K14276]
  127696933: U1 spliceosomal RNA [K14276]
  127696940: U1 spliceosomal RNA [K14276]
  127696941: U1 spliceosomal RNA [K14276]
  127698020: U1 spliceosomal RNA [K14276]
  127667180: U2 spliceosomal RNA [K14277]
  127668273: U2 spliceosomal RNA [K14277]
  127675971: U2 spliceosomal RNA [K14277]
  127675975: U2 spliceosomal RNA [K14277]
  127676667: U2 spliceosomal RNA [K14277]
  127676690: U2 spliceosomal RNA [K14277]
  127679564: U2 spliceosomal RNA [K14277]
  127683968: U2 spliceosomal RNA [K14277]
  127686590: U2 spliceosomal RNA [K14277]
  127686618: U2 spliceosomal RNA [K14277]
  127688209: U2 spliceosomal RNA [K14277]
  127688243: U2 spliceosomal RNA [K14277]
  127690353: U2 spliceosomal RNA [K14277]
  127690376: U2 spliceosomal RNA [K14277]
  127691739: U2 spliceosomal RNA [K14277]
  127693141: U2 spliceosomal RNA [K14277]
  127693153: U2 spliceosomal RNA [K14277]
  127693165: U2 spliceosomal RNA [K14277]
  127693173: U2 spliceosomal RNA [K14277]
  127693177: U2 spliceosomal RNA [K14277]
  127695695: U2 spliceosomal RNA [K14277]
  127695707: U2 spliceosomal RNA [K14277]
  127695718: U2 spliceosomal RNA [K14277]
  127695730: U2 spliceosomal RNA [K14277]
  127695739: U2 spliceosomal RNA [K14277]
  127695740: U2 spliceosomal RNA [K14277]
  127695741: U2 spliceosomal RNA [K14277]
  127695742: U2 spliceosomal RNA [K14277]
  127695746: U2 spliceosomal RNA [K14277]
  127695749: U2 spliceosomal RNA [K14277]
  127696945: U2 spliceosomal RNA [K14277]
  127696951: U2 spliceosomal RNA [K14277]
  127664291: U4 spliceosomal RNA [K14278]
  127665320: U4 spliceosomal RNA [K14278]
  127666428: U4 spliceosomal RNA [K14278]
  127666431: U4 spliceosomal RNA [K14278]
  127669046: U4 spliceosomal RNA [K14278]
  127669047: U4 spliceosomal RNA [K14278]
  127673427: U4 spliceosomal RNA [K14278]
  127673428: U4 spliceosomal RNA [K14278]
  127676798: U4 spliceosomal RNA [K14278]
  127679635: U4 spliceosomal RNA [K14278]
  127679639: U4 spliceosomal RNA [K14278]
  127683992: U4 spliceosomal RNA [K14278]
  127690437: U4 spliceosomal RNA [K14278]
  127691797: U4 spliceosomal RNA [K14278]
  127696957: U4 spliceosomal RNA [K14278]
  127671364: U5 spliceosomal RNA [K14279]
  127682012: U5 spliceosomal RNA [K14279]
  127682013: U5 spliceosomal RNA [K14279]
  127682014: U5 spliceosomal RNA [K14279]
  127688278: U5 spliceosomal RNA [K14279]
  127690440: U5 spliceosomal RNA [K14279]
  127690441: U5 spliceosomal RNA [K14279]
  127698002: U5 spliceosomal RNA [K14279]
  127698003: U5 spliceosomal RNA [K14279]
  127664295: U6 spliceosomal RNA [K14280]
  127664296: U6 spliceosomal RNA [K14280]
  127664297: U6 spliceosomal RNA [K14280]
  127664298: U6 spliceosomal RNA [K14280]
  127664300: U6 spliceosomal RNA [K14280]
  127664301: U6 spliceosomal RNA [K14280]
  127664302: U6 spliceosomal RNA [K14280]
  127664303: U6 spliceosomal RNA [K14280]
  127664304: U6 spliceosomal RNA [K14280]
  127664305: U6 spliceosomal RNA [K14280]
  127664306: U6 spliceosomal RNA [K14280]
  127664307: U6 spliceosomal RNA [K14280]
  127664308: U6 spliceosomal RNA [K14280]
  127664309: U6 spliceosomal RNA [K14280]
  127664312: U6 spliceosomal RNA [K14280]
  127664313: U6 spliceosomal RNA [K14280]
  127664314: U6 spliceosomal RNA [K14280]
  127664315: U6 spliceosomal RNA [K14280]
  127664317: U6 spliceosomal RNA [K14280]
  127665321: U6 spliceosomal RNA [K14280]
  127665322: U6 spliceosomal RNA [K14280]
  127665323: U6 spliceosomal RNA [K14280]
  127665324: U6 spliceosomal RNA [K14280]
  127665325: U6 spliceosomal RNA [K14280]
  127665326: U6 spliceosomal RNA [K14280]
  127665327: U6 spliceosomal RNA [K14280]
  127665328: U6 spliceosomal RNA [K14280]
  127665329: U6 spliceosomal RNA [K14280]
  127665330: U6 spliceosomal RNA [K14280]
  127665331: U6 spliceosomal RNA [K14280]
  127665332: U6 spliceosomal RNA [K14280]
  127665333: U6 spliceosomal RNA [K14280]
  127665334: U6 spliceosomal RNA [K14280]
  127665335: U6 spliceosomal RNA [K14280]
  127665338: U6 spliceosomal RNA [K14280]
  127665339: U6 spliceosomal RNA [K14280]
  127665340: U6 spliceosomal RNA [K14280]
  127665341: U6 spliceosomal RNA [K14280]
  127665342: U6 spliceosomal RNA [K14280]
  127665343: U6 spliceosomal RNA [K14280]
  127665344: U6 spliceosomal RNA [K14280]
  127665346: U6 spliceosomal RNA [K14280]
  127665347: U6 spliceosomal RNA [K14280]
  127665348: U6 spliceosomal RNA [K14280]
  127666434: U6 spliceosomal RNA [K14280]
  127666435: U6 spliceosomal RNA [K14280]
  127666436: U6 spliceosomal RNA [K14280]
  127666437: U6 spliceosomal RNA [K14280]
  127666438: U6 spliceosomal RNA [K14280]
  127666440: U6 spliceosomal RNA [K14280]
  127666441: U6 spliceosomal RNA [K14280]
  127666442: U6 spliceosomal RNA [K14280]
  127666443: U6 spliceosomal RNA [K14280]
  127666444: U6 spliceosomal RNA [K14280]
  127666446: U6 spliceosomal RNA [K14280]
  127666447: U6 spliceosomal RNA [K14280]
  127666448: U6 spliceosomal RNA [K14280]
  127666449: U6 spliceosomal RNA [K14280]
  127666450: U6 spliceosomal RNA [K14280]
  127666451: U6 spliceosomal RNA [K14280]
  127666452: U6 spliceosomal RNA [K14280]
  127666453: U6 spliceosomal RNA [K14280]
  127666454: U6 spliceosomal RNA [K14280]
  127666456: U6 spliceosomal RNA [K14280]
  127666458: U6 spliceosomal RNA [K14280]
  127666459: U6 spliceosomal RNA [K14280]
  127666460: U6 spliceosomal RNA [K14280]
  127666461: U6 spliceosomal RNA [K14280]
  127667185: U6 spliceosomal RNA [K14280]
  127667186: U6 spliceosomal RNA [K14280]
  127667187: U6 spliceosomal RNA [K14280]
  127667188: U6 spliceosomal RNA [K14280]
  127667189: U6 spliceosomal RNA [K14280]
  127667190: U6 spliceosomal RNA [K14280]
  127667191: U6 spliceosomal RNA [K14280]
  127667192: U6 spliceosomal RNA [K14280]
  127667194: U6 spliceosomal RNA [K14280]
  127667195: U6 spliceosomal RNA [K14280]
  127667196: U6 spliceosomal RNA [K14280]
  127667197: U6 spliceosomal RNA [K14280]
  127667198: U6 spliceosomal RNA [K14280]
  127667199: U6 spliceosomal RNA [K14280]
  127667200: U6 spliceosomal RNA [K14280]
  127667201: U6 spliceosomal RNA [K14280]
  127667202: U6 spliceosomal RNA [K14280]
  127667203: U6 spliceosomal RNA [K14280]
  127667204: U6 spliceosomal RNA [K14280]
  127667205: U6 spliceosomal RNA [K14280]
  127667206: U6 spliceosomal RNA [K14280]
  127667210: U6 spliceosomal RNA [K14280]
  127668281: U6 spliceosomal RNA [K14280]
  127668283: U6 spliceosomal RNA [K14280]
  127668284: U6 spliceosomal RNA [K14280]
  127668285: U6 spliceosomal RNA [K14280]
  127668286: U6 spliceosomal RNA [K14280]
  127668287: U6 spliceosomal RNA [K14280]
  127668288: U6 spliceosomal RNA [K14280]
  127668289: U6 spliceosomal RNA [K14280]
  127668290: U6 spliceosomal RNA [K14280]
  127668291: U6 spliceosomal RNA [K14280]
  127668292: U6 spliceosomal RNA [K14280]
  127668293: U6 spliceosomal RNA [K14280]
  127668294: U6 spliceosomal RNA [K14280]
  127668295: U6 spliceosomal RNA [K14280]
  127668298: U6 spliceosomal RNA [K14280]
  127668299: U6 spliceosomal RNA [K14280]
  127668300: U6 spliceosomal RNA [K14280]
  127668302: U6 spliceosomal RNA [K14280]
  127668303: U6 spliceosomal RNA [K14280]
  127668304: U6 spliceosomal RNA [K14280]
  127668305: U6 spliceosomal RNA [K14280]
  127668306: U6 spliceosomal RNA [K14280]
  127669048: U6 spliceosomal RNA [K14280]
  127669049: U6 spliceosomal RNA [K14280]
  127669050: U6 spliceosomal RNA [K14280]
  127669051: U6 spliceosomal RNA [K14280]
  127669052: U6 spliceosomal RNA [K14280]
  127669053: U6 spliceosomal RNA [K14280]
  127669054: U6 spliceosomal RNA [K14280]
  127669055: U6 spliceosomal RNA [K14280]
  127669056: U6 spliceosomal RNA [K14280]
  127669057: U6 spliceosomal RNA [K14280]
  127669058: U6 spliceosomal RNA [K14280]
  127669059: U6 spliceosomal RNA [K14280]
  127669060: U6 spliceosomal RNA [K14280]
  127669061: U6 spliceosomal RNA [K14280]
  127669064: U6 spliceosomal RNA [K14280]
  127670300: U6 spliceosomal RNA [K14280]
  127670301: U6 spliceosomal RNA [K14280]
  127670303: U6 spliceosomal RNA [K14280]
  127670305: U6 spliceosomal RNA [K14280]
  127670306: U6 spliceosomal RNA [K14280]
  127670307: U6 spliceosomal RNA [K14280]
  127670308: U6 spliceosomal RNA [K14280]
  127670309: U6 spliceosomal RNA [K14280]
  127670310: U6 spliceosomal RNA [K14280]
  127670311: U6 spliceosomal RNA [K14280]
  127670312: U6 spliceosomal RNA [K14280]
  127670313: U6 spliceosomal RNA [K14280]
  127670315: U6 spliceosomal RNA [K14280]
  127670316: U6 spliceosomal RNA [K14280]
  127670317: U6 spliceosomal RNA [K14280]
  127670318: U6 spliceosomal RNA [K14280]
  127670319: U6 spliceosomal RNA [K14280]
  127670321: U6 spliceosomal RNA [K14280]
  127670322: U6 spliceosomal RNA [K14280]
  127670323: U6 spliceosomal RNA [K14280]
  127670330: U6 spliceosomal RNA [K14280]
  127671365: U6 spliceosomal RNA [K14280]
  127671366: U6 spliceosomal RNA [K14280]
  127671367: U6 spliceosomal RNA [K14280]
  127671369: U6 spliceosomal RNA [K14280]
  127671370: U6 spliceosomal RNA [K14280]
  127671371: U6 spliceosomal RNA [K14280]
  127671372: U6 spliceosomal RNA [K14280]
  127671373: U6 spliceosomal RNA [K14280]
  127671374: U6 spliceosomal RNA [K14280]
  127671375: U6 spliceosomal RNA [K14280]
  127671376: U6 spliceosomal RNA [K14280]
  127671377: U6 spliceosomal RNA [K14280]
  127671378: U6 spliceosomal RNA [K14280]
  127671379: U6 spliceosomal RNA [K14280]
  127671380: U6 spliceosomal RNA [K14280]
  127671383: U6 spliceosomal RNA [K14280]
  127671384: U6 spliceosomal RNA [K14280]
  127672213: U6 spliceosomal RNA [K14280]
  127672214: U6 spliceosomal RNA [K14280]
  127672215: U6 spliceosomal RNA [K14280]
  127672216: U6 spliceosomal RNA [K14280]
  127672218: U6 spliceosomal RNA [K14280]
  127672219: U6 spliceosomal RNA [K14280]
  127672220: U6 spliceosomal RNA [K14280]
  127672221: U6 spliceosomal RNA [K14280]
  127672222: U6 spliceosomal RNA [K14280]
  127672223: U6 spliceosomal RNA [K14280]
  127672224: U6 spliceosomal RNA [K14280]
  127672225: U6 spliceosomal RNA [K14280]
  127672226: U6 spliceosomal RNA [K14280]
  127672227: U6 spliceosomal RNA [K14280]
  127672229: U6 spliceosomal RNA [K14280]
  127672230: U6 spliceosomal RNA [K14280]
  127672231: U6 spliceosomal RNA [K14280]
  127672232: U6 spliceosomal RNA [K14280]
  127672233: U6 spliceosomal RNA [K14280]
  127672234: U6 spliceosomal RNA [K14280]
  127672235: U6 spliceosomal RNA [K14280]
  127673432: U6 spliceosomal RNA [K14280]
  127673433: U6 spliceosomal RNA [K14280]
  127673435: U6 spliceosomal RNA [K14280]
  127673436: U6 spliceosomal RNA [K14280]
  127673438: U6 spliceosomal RNA [K14280]
  127673439: U6 spliceosomal RNA [K14280]
  127673440: U6 spliceosomal RNA [K14280]
  127673442: U6 spliceosomal RNA [K14280]
  127673443: U6 spliceosomal RNA [K14280]
  127673444: U6 spliceosomal RNA [K14280]
  127673445: U6 spliceosomal RNA [K14280]
  127673446: U6 spliceosomal RNA [K14280]
  127673447: U6 spliceosomal RNA [K14280]
  127674262: U6 spliceosomal RNA [K14280]
  127674263: U6 spliceosomal RNA [K14280]
  127674264: U6 spliceosomal RNA [K14280]
  127674265: U6 spliceosomal RNA [K14280]
  127674267: U6 spliceosomal RNA [K14280]
  127674269: U6 spliceosomal RNA [K14280]
  127674270: U6 spliceosomal RNA [K14280]
  127674271: U6 spliceosomal RNA [K14280]
  127674272: U6 spliceosomal RNA [K14280]
  127674273: U6 spliceosomal RNA [K14280]
  127674274: U6 spliceosomal RNA [K14280]
  127674275: U6 spliceosomal RNA [K14280]
  127674276: U6 spliceosomal RNA [K14280]
  127674277: U6 spliceosomal RNA [K14280]
  127674279: U6 spliceosomal RNA [K14280]
  127674280: U6 spliceosomal RNA [K14280]
  127674281: U6 spliceosomal RNA [K14280]
  127674282: U6 spliceosomal RNA [K14280]
  127674283: U6 spliceosomal RNA [K14280]
  127674285: U6 spliceosomal RNA [K14280]
  127674286: U6 spliceosomal RNA [K14280]
  127674287: U6 spliceosomal RNA [K14280]
  127674288: U6 spliceosomal RNA [K14280]
  127674291: U6 spliceosomal RNA [K14280]
  127675826: U6 spliceosomal RNA [K14280]
  127675827: U6 spliceosomal RNA [K14280]
  127675828: U6 spliceosomal RNA [K14280]
  127675829: U6 spliceosomal RNA [K14280]
  127675830: U6 spliceosomal RNA [K14280]
  127675831: U6 spliceosomal RNA [K14280]
  127675832: U6 spliceosomal RNA [K14280]
  127675833: U6 spliceosomal RNA [K14280]
  127675834: U6 spliceosomal RNA [K14280]
  127675835: U6 spliceosomal RNA [K14280]
  127675836: U6 spliceosomal RNA [K14280]
  127675837: U6 spliceosomal RNA [K14280]
  127675838: U6 spliceosomal RNA [K14280]
  127675839: U6 spliceosomal RNA [K14280]
  127675840: U6 spliceosomal RNA [K14280]
  127675841: U6 spliceosomal RNA [K14280]
  127675842: U6 spliceosomal RNA [K14280]
  127675843: U6 spliceosomal RNA [K14280]
  127675845: U6 spliceosomal RNA [K14280]
  127675846: U6 spliceosomal RNA [K14280]
  127675847: U6 spliceosomal RNA [K14280]
  127675848: U6 spliceosomal RNA [K14280]
  127675849: U6 spliceosomal RNA [K14280]
  127675850: U6 spliceosomal RNA [K14280]
  127675851: U6 spliceosomal RNA [K14280]
  127675852: U6 spliceosomal RNA [K14280]
